L-methionine biosynthesis via salvage pathway in Aeromicrobium endophyticum

Class: Amino-acid biosynthesis. Proteins placed by automatic annotation (unreviewed entries).

Sub-pathway: S-methyl-5-thio-alpha-D-ribose 1-phosphate from S-methyl-5'-thioadenosine (phosphorylase route)
Step 1 of 1: S-methyl-5'-thioadenosine phosphorylase (EC 2.4.2.28). Genes: mtnP (DX116_07145, A0A371PCL3)
  S-methyl-5'-thioadenosine + phosphate = 5-(methylsulfanyl)-alpha-D-ribose 1-phosphate + adenine [RHEA:11852]
